Triacylglycerol biosynthesis in Trichophyton verrucosum HKI 0517

Class: Glycerolipid metabolism. Proteins placed by automatic annotation (unreviewed entries).

Member: diacylglycerol O-acyltransferase (EC 2.3.1.20). Genes: TRV_00727 (D4D0Y1)
  an acyl-CoA + a 1,2-diacyl-sn-glycerol = a triacyl-sn-glycerol + CoA [RHEA:10868]
